Cysteine and methionine metabolism - Apostichopus japonicus (Japanese sea cucumber)
KEGG pathway ajj00270
Organism: Apostichopus japonicus (Japanese sea cucumber) (Eukaryotes > Animals > other Deuterostomes > Echinoderms)
Genes are placed on KEGG's reference pathway by orthology. The organism may not use every step.
Only part of this genome's gene assignments is listed here.
Class: Metabolism > Amino acid metabolism

Cysteine and methionine are sulfur-containing amino acids. Cysteine is synthesized from serine through different pathways in different organism groups. In bacteria and plants, cysteine is converted from serine (via acetylserine) by transfer of hydrogen sulfide. In animals, methionine-derived homocysteine is used as sulfur source and its condensation product with serine (cystathionine) is converted to cysteine. Cysteine is metabolized to pyruvate in multiple routes. Methionine is an essential amino acid, which animals cannot synthesize. In bacteria and plants, methionine is synthesized from aspartate. S-Adenosylmethionine (SAM), synthesized from methionine and ATP, is a methyl group donor in many important transfer reactions including DNA methylation for regulation of gene expression. SAM may also be used to regenerate methionine in the methionine salvage pathway.

Methionine degradation (module M00035, complete in this genome)
(1) L-Methionine => S-Adenosyl-L-methionine. Orthophosphate + Diphosphate + S-Adenosyl-L-methionine <=> ATP + L-Methionine + H2O (R00177, EC 2.5.1.6). Catalysed by S-adenosylmethionine synthetase: 139968716, 139980322.
(2) S-Adenosyl-L-methionine => S-Adenosyl-L-homocysteine. S-Adenosyl-L-methionine + DNA cytosine <=> S-Adenosyl-L-homocysteine + 5-Methylcytosine in DNA (R04858, EC 2.1.1.37). Catalysed by DNA (cytosine-5)-methyltransferase 1: 139963930; DNA (cytosine-5)-methyltransferase 3: 139959422.
(3) S-Adenosyl-L-homocysteine => L-Homocysteine. S-Adenosyl-L-homocysteine + H2O <=> Adenosine + L-Homocysteine (R00192, EC 3.13.2.1). Catalysed by adenosylhomocysteinase: 139961951, 139965261, 139965266.
(4) L-Serine + L-Homocysteine => L-Cystathionine. L-Serine + L-Homocysteine <=> L-Cystathionine + H2O (R01290, EC 4.2.1.22). Catalysed by cystathionine beta-synthase: 139976757.

Methionine salvage pathway (module M00034, partly present)
(1) L-Methionine => S-Adenosyl-L-methionine. Reaction R00177 (139968716, 139980322), as in step 1 of module M00035.
(2) S-Adenosyl-L-methionine => S-Adenosylmethioninamine. S-Adenosyl-L-methionine + H+ <=> S-Adenosylmethioninamine + CO2 (R00178, EC 4.1.1.50). Catalysed by S-adenosylmethionine decarboxylase: 139963115.
(3) S-Adenosylmethioninamine => 5'-Methylthioadenosine. S-Adenosylmethioninamine + Putrescine <=> 5'-Methylthioadenosine + Spermidine (R01920, EC 2.5.1.16). Catalysed by spermidine synthase: 139975611, 139975757, 139976003.
(4) 5'-Methylthioadenosine => 5-Methylthio-D-ribose. Reaction R01401.
(5) 5-Methylthio-D-ribose => S-Methyl-5-thio-D-ribose 1-phosphate. ATP + 5-Methylthio-D-ribose <=> ADP + S-Methyl-5-thio-D-ribose 1-phosphate (R04143, EC 2.7.1.100). Catalysed by 5-methylthioribose kinase: 139969092, 139969093, 139969094.
* Alternative to steps 4-5: 5'-Methylthioadenosine => S-Methyl-5-thio-D-ribose 1-phosphate. 5'-Methylthioadenosine + Orthophosphate <=> Adenine + S-Methyl-5-thio-D-ribose 1-phosphate (R01402, EC 2.4.2.28). Catalysed by 5'-methylthioadenosine phosphorylase: 139977624.
(6) S-Methyl-5-thio-D-ribose 1-phosphate <=> S-Methyl-5-thio-D-ribulose 1-phosphate (R04420, EC 5.3.1.23). Catalysed by methylthioribose-1-phosphate isomerase: 139983517.
(7) S-Methyl-5-thio-D-ribulose 1-phosphate => 2,3-Diketo-5-methylthiopentyl-1-phosphate. S-Methyl-5-thio-D-ribulose 1-phosphate <=> 2,3-Diketo-5-methylthiopentyl-1-phosphate + H2O (R07392, EC 4.2.1.109). Catalysed by methylthioribulose-1-phosphate dehydratase: 139969490, 139969498, 139969499, 139970150.
(8) 2,3-Diketo-5-methylthiopentyl-1-phosphate => 2-Hydroxy-3-keto-5-methylthiopentenyl-1-phosphate. Reaction R07393.
(9) 2-Hydroxy-3-keto-5-methylthiopentenyl-1-phosphate => 1,2-Dihydroxy-5-(methylthio)pent-1-en-3-one. Reaction R07394.
(10) 1,2-Dihydroxy-5-(methylthio)pent-1-en-3-one => 4-Methylthio-2-oxobutanoic acid. Reaction R07364.
(11) 4-Methylthio-2-oxobutanoic acid => L-Methionine. 4-Methylthio-2-oxobutanoic acid + L-Glutamate <=> L-Methionine + 2-Oxoglutarate (R07396, EC 2.6.1.5). Catalysed by tyrosine aminotransferase: 139964379.

Further reactions
* L-Cystathionine => L-Homocysteine. L-Cystathionine + H2O <=> L-Homocysteine + Ammonia + Pyruvate (R01286, EC 4.4.1.13). Catalysed by kynurenine---oxoglutarate transaminase / cysteine-S-conjugate beta-lyase / glutamine---phenylpyruvate transaminase: 139964373.
* L-Homocysteine => L-Methionine. 5-Methyltetrahydrofolate + L-Homocysteine <=> Tetrahydrofolate + L-Methionine (R00946, EC 2.1.1.13). Catalysed by 5-methyltetrahydrofolate--homocysteine methyltransferase: 139971052.
* L-Cystathionine <=> L-Cysteine. L-Cystathionine + H2O <=> L-Cysteine + Ammonia + 2-Oxobutanoate (R01001, EC 4.4.1.1). Catalysed by cystathionine gamma-lyase: 139983471.
* O-Acetyl-L-serine + Hydrogen sulfide => L-Cysteine. O-Acetyl-L-serine + Hydrogen sulfide <=> L-Cysteine + Acetate (R00897, EC 2.5.1.47). Catalysed by cysteine synthase: 139969580.
* S-Adenosyl-L-methionine => S-Adenosyl-L-homocysteine. S-Adenosyl-L-methionine + Glycine <=> S-Adenosyl-L-homocysteine + Sarcosine (R00367, EC 2.1.1.20). Catalysed by glycine N-methyltransferase: 139971004.
* S-Adenosylmethioninamine => 5'-Methylthioadenosine. S-Adenosylmethioninamine + Spermidine <=> 5'-Methylthioadenosine + Spermine (R02869, EC 2.5.1.22). Catalysed by spermine synthase: 139963030.
* L-Homocysteine => L-Methionine. Betaine + L-Homocysteine <=> N,N-Dimethylglycine + L-Methionine (R02821, EC 2.1.1.5). Catalysed by betaine-homocysteine S-methyltransferase: 139958528, 139962507, 139962965, 139971535, 139971536, 139971538, 139971539, 139971607, 139971611, 139979195.
* L-Homocysteine => L-Methionine. S-Methyl-L-methionine + L-Homocysteine <=> 2 L-Methionine (R11063, EC 2.1.1.10). Catalysed by homocysteine S-methyltransferase: 139962632, 139962633, 139967882, 139975173, 139975176.
* 2-Oxobutanoate <=> (S)-2-Aminobutanoate. (S)-2-Aminobutanoate + 2-Oxoglutarate <=> 2-Oxobutanoate + L-Glutamate (R10991, EC 2.6.1.42). Catalysed by branched-chain amino acid aminotransferase: 139969353, 139969374, 139969524.
* (S)-2-Aminobutanoate => gamma-L-Glutamyl-L-2-aminobutyrate. ATP + L-Glutamate + (S)-2-Aminobutanoate <=> ADP + Orthophosphate + gamma-L-Glutamyl-L-2-aminobutyrate (R10993, EC 6.3.2.2). Catalysed by glutamate---cysteine ligase catalytic subunit: 139976826, 139977989, 139984185.
* gamma-L-Glutamyl-L-2-aminobutyrate => Ophthalmate. ATP + gamma-L-Glutamyl-L-2-aminobutyrate + Glycine <=> ADP + Orthophosphate + Ophthalmate (R10994, EC 6.3.2.3). Catalysed by glutathione synthase: 139965364.
* 2-Oxobutanoate <=> (S)-2-Aminobutanoate. L-Alanine + 2-Oxobutanoate <=> Pyruvate + (S)-2-Aminobutanoate (R10992, EC 2.6.1.44). Catalysed by alanine-glyoxylate transaminase / (R)-3-amino-2-methylpropionate-pyruvate transaminase: 139959343, 139965034.
* L-Cysteine <=> Pyruvate. L-Cysteine + H2O <=> Hydrogen sulfide + Pyruvate + Ammonia (R00782, EC 4.4.1.1, 4.4.1.13, 4.4.1.28). Catalysed by kynurenine---oxoglutarate transaminase / cysteine-S-conjugate beta-lyase / glutamine---phenylpyruvate transaminase: 139964373; cystathionine gamma-lyase: 139983471; L-cysteine desulfhydrase: 139964703, 139964704.
* L-Cysteine => 3-Sulfino-L-alanine. L-Cysteine + Oxygen <=> 3-Sulfino-L-alanine (R00893, EC 1.13.11.20). Catalysed by cysteine dioxygenase: 139966140.
* 3-Sulfino-L-alanine => 3-Sulfinylpyruvate. 3-Sulfino-L-alanine + 2-Oxoglutarate <=> 3-Sulfinylpyruvate + L-Glutamate (R02619, EC 2.6.1.1). Catalysed by aspartate aminotransferase, cytoplasmic: 139967688; aspartate aminotransferase, mitochondrial: 139965830.
* L-Cysteine <=> Mercaptopyruvate. L-Cysteine + 2-Oxoglutarate <=> Mercaptopyruvate + L-Glutamate (R00895, EC 2.6.1.3). Catalysed by cysteine transaminase: 139968618.
* Mercaptopyruvate => 3-Mercaptolactate. 3-Mercaptolactate + NAD+ <=> Mercaptopyruvate + NADH + H+ (R03104, EC 1.1.1.27). Catalysed by L-lactate dehydrogenase: 139976181.
* Mercaptopyruvate => Pyruvate. Mercaptopyruvate + Thioredoxin <=> Hydrogen sulfide + Pyruvate + Thioredoxin disulfide (R03105, EC 2.8.1.2). Catalysed by thiosulfate/3-mercaptopyruvate sulfurtransferase: 139959593, 139959779.
* L-Cysteine <=> Mercaptopyruvate. L-Cysteine + 2-Oxoglutarate <=> Mercaptopyruvate + Glutamate (R00896, EC 2.6.1.1). Catalysed by aspartate aminotransferase, cytoplasmic: 139967688; aspartate aminotransferase, mitochondrial: 139965830.
* L-Cysteate <=> 3-Sulfopyruvate. L-Cysteate + 2-Oxoglutarate <=> 3-Sulfopyruvate + L-Glutamate (R02433, EC 2.6.1.1). Catalysed by aspartate aminotransferase, cytoplasmic: 139967688; aspartate aminotransferase, mitochondrial: 139965830.
* D-Cysteine => Pyruvate. D-Cysteine + H2O <=> Hydrogen sulfide + Ammonia + Pyruvate (R01874, EC 4.4.1.15). Catalysed by D-cysteine desulfhydrase: 139962767, 139974814, 139974866, 139975353, 139975359.
* L-Cystine => Thiocysteine. L-Cystine + H2O <=> Pyruvate + Ammonia + Thiocysteine (R02408, EC 4.4.1.1, 4.4.1.13). Catalysed by kynurenine---oxoglutarate transaminase / cysteine-S-conjugate beta-lyase / glutamine---phenylpyruvate transaminase: 139964373; cystathionine gamma-lyase: 139983471.
* L-Serine => Dehydroalanine. L-Serine <=> Dehydroalanine + H2O (R00590, EC 4.3.1.17). Catalysed by L-serine/L-threonine ammonia-lyase: 139981203.
* O-Phospho-L-serine <=> 3-Phosphonooxypyruvate. O-Phospho-L-serine + 2-Oxoglutarate <=> 3-Phosphonooxypyruvate + L-Glutamate (R04173, EC 2.6.1.52). Catalysed by phosphoserine aminotransferase: 139966612.
* 3-Phosphonooxypyruvate <=> 3-Phospho-D-glycerate. 3-Phospho-D-glycerate + NAD+ <=> 3-Phosphonooxypyruvate + NADH + H+ (R01513, EC 1.1.1.95). Catalysed by D-3-phosphoglycerate dehydrogenase / 2-oxoglutarate reductase: 139959042.
* O-Phospho-L-serine => L-Cysteine. O-Phospho-L-serine + Hydrogen sulfide <=> L-Cysteine + Orthophosphate (R07274, EC 2.5.1.47). Catalysed by cysteine synthase: 139969580.
* (2R)-3-Sulfolactate <=> 3-Sulfopyruvate. (2R)-3-Sulfolactate + NAD+ <=> 3-Sulfopyruvate + NADH + H+ (R07136, EC 1.1.1.37). Catalysed by malate dehydrogenase: 139970770; malate dehydrogenase: 139980814.

Modules complete in this genome
* Methionine degradation (M00035)
* Cysteine biosynthesis, homocysteine + serine => cysteine (M00338)
